Organism: Actinomadura soli. Proteins placed by automatic annotation (unreviewed entries).

Sub-pathway: malonyl-CoA from acetyl-CoA
Step 1 of 1: acetyl-CoA carboxytransferase (EC 2.1.3.15). Genes: accA (ETD83_30235, A0A5C4J5W5)
  N(6)-carboxybiotinyl-L-lysyl-[protein] + acetyl-CoA = N(6)-biotinyl-L-lysyl-[protein] + malonyl-CoA [RHEA:54728]

Pathway: malonyl-CoA biosynthesis (lipid metabolism) in Actinomadura soli.
